Organism: Venturia nashicola. Proteins placed by automatic annotation (unreviewed entries).

Sub-pathway: protein N(6)-(lipoyl)lysine from octanoyl-[acyl-carrier-protein]
Step 2 of 2: lipoyl synthase (EC 2.8.1.8). Genes: E6O75_ATG08314 (A0A4Z1NVW8)
  [[Fe-S] cluster scaffold protein carrying a second [4Fe-4S](2+) cluster] + N(6)-octanoyl-L-lysyl-[protein] + 2 oxidized [2Fe-2S]-[ferredoxin] + 2 S-adenosyl-L-methionine + 4 H(+) = [[Fe-S] cluster scaffold protein] + N(6)-[(R)-dihydrolipoyl]-L-lysyl-[protein] + 4 Fe(3+) + 2 hydrogen sulfide + 2 5'-deoxyadenosine + 2 L-methionine + 2 reduced [2Fe-2S]-[ferredoxin] [RHEA:16585]

Not placed at a step:
Other members. Genes: E6O75_ATG08095 (A0A4Z1P5W3)

Pathway: protein lipoylation via endogenous pathway (protein modification) in Venturia nashicola.
